A KEGG organism pathway
Organism: Mucilaginibacter jinjuensis (Prokaryotes > Bacteria > Bacteroidota > Mucilaginibacter)
Projected from a reference pathway through KEGG orthologs, so not all of it need apply to this organism.

Reactions:
  trans-3-Chloro-2-propene-1-ol => trans-3-Chloroallyl aldehyde. trans-3-Chloro-2-propene-1-ol + NAD+ <=> trans-3-Chloroallyl aldehyde + NADH + H+ (R05233, EC 1.1.1.1). Catalysed by S-(hydroxymethyl)glutathione dehydrogenase / alcohol dehydrogenase: PQO05_04830, PQO05_17455.
  cis-3-Chloro-2-propene-1-ol => cis-3-Chloroallyl aldehyde. cis-3-Chloro-2-propene-1-ol + NAD+ <=> cis-3-Chloroallyl aldehyde + NADH + H+ (R05234, EC 1.1.1.1). Catalysed by S-(hydroxymethyl)glutathione dehydrogenase / alcohol dehydrogenase: PQO05_04830, PQO05_17455.

This pathway is Chloroalkane and chloroalkene degradation - Mucilaginibacter jinjuensis.
KEGG pathway mjj00625
Class: Metabolism > Xenobiotics biodegradation and metabolism
